Organism: Virgibacillus necropolis. Proteins placed by automatic annotation (unreviewed entries).

Sub-pathway: UDP-N-acetyl-alpha-D-glucosamine from N-acetyl-alpha-D-glucosamine 1-phosphate
Step 1 of 1: UDP-N-acetylglucosamine diphosphorylase (EC 2.7.7.23); glucosamine-1-phosphate N-acetyltransferase (EC 2.3.1.157). Genes: glmU (CFK40_01355, A0A221M7Y1)
  N-acetyl-alpha-D-glucosamine 1-phosphate + UTP + H(+) = UDP-N-acetyl-alpha-D-glucosamine + diphosphate [RHEA:13509]
  alpha-D-glucosamine 1-phosphate + acetyl-CoA = N-acetyl-alpha-D-glucosamine 1-phosphate + CoA + H(+) [RHEA:13725]

Pathway: UDP-N-acetyl-alpha-D-glucosamine biosynthesis (nucleotide-sugar biosynthesis) in Virgibacillus necropolis.
